Gluconeogenesis in Acholeplasma hippikon

Class: Carbohydrate biosynthesis. Proteins placed by automatic annotation (unreviewed entries).

Member: glucose-6-phosphate isomerase (EC 5.3.1.9). Genes: pgi (NCTC10172_01138, A0A449BKU6)
  alpha-D-glucose 6-phosphate = beta-D-fructose 6-phosphate [RHEA:11816]
Member: triose-phosphate isomerase (EC 5.3.1.1). Genes: tpiA (NCTC10172_01241, A0A449BL72)
  D-glyceraldehyde 3-phosphate = dihydroxyacetone phosphate [RHEA:18585]
